CDP-diacylglycerol biosynthesis in Alkanindiges illinoisensis

Class: Phospholipid metabolism. Proteins placed by automatic annotation (unreviewed entries).

Sub-pathway: CDP-diacylglycerol from sn-glycerol 3-phosphate
Step 1 of 3: glycerol-3-phosphate 1-O-acyltransferase (EC 2.3.1.15). Genes: plsB (E2B99_12550, A0A4Y7X9J6)
  sn-glycerol 3-phosphate + an acyl-CoA = a 1-acyl-sn-glycero-3-phosphate + CoA [RHEA:15325]
Step 3 of 3: phosphatidate cytidylyltransferase (EC 2.7.7.41). Genes: E2B99_02400 (A0A4Y7XGH0)
  a 1,2-diacyl-sn-glycero-3-phosphate + CTP + H(+) = a CDP-1,2-diacyl-sn-glycerol + diphosphate [RHEA:16229]
